One subsystem of Path2Models BMID000000141261, a genome-scale metabolic model of Drosophila grimshawi: 34 reactions and 61 genes.
The model assigns no subsystems; reactions are grouped by the KEGG pathway of their KEGG reaction, so a group may be only a fragment of its pathway. Arrows are two-way because the pipeline did not curate directions.

1. Succinate:ubiquinone oxidoreductase, EC 1.3.5.1
   succinate(2-) + Ubiquinone <-> Ubiquinol + fumarate(2-)  (intracellular)
   Genes: LOC6562289 or SdhD or SdhAL or SdhC or SdhCL or SdhB or SdhA

2. (S)-malate hydro-lyase (fumarate-forming), EC 4.2.1.2
   H2O + fumarate(2-) <-> (S)-malate  (intracellular)
   Genes: LOC6556765 or LOC6556774 or LOC6566114 or LOC6565645

3. (S)-malate:NAD+ oxidoreductase, EC 1.1.1.299, 1.1.1.37, 1.1.1.38
   H(+) + NADH(2-) + oxaloacetate <-> NAD(+) + (S)-malate  (intracellular)
   Genes: Mdh1 or Mdh2 or LOC6559769 or LOC6559963

4. (S)-Malate:NADP+ oxidoreductase(oxaloacetate-decarboxylating), EC 1.1.1.38, 1.1.1.39, 1.1.1.40, 4.1.1.3
   CO(2) + pyruvate + NADPH <-> NADP(+) + (S)-malate  (intracellular)
   Genes: Men-b or Men or LOC6560717 or LOC6559926

5. (S)-malate:NAD+ oxidoreductase (decarboxylating), EC 1.1.1.38, 1.1.1.39, 1.1.1.40, 4.1.1.3
   NAD(+) + (S)-malate <-> NADH(2-) + CO(2) + pyruvate  (intracellular)
   Genes: Men-b or Men or LOC6560717 or LOC6559926

6. pyruvate:thiamin diphosphate acetaldehydetransferase (decarboxylating), EC 1.2.4.1, 2.2.1.6, 4.1.1.1
   H(+) + H(+) + pyruvate + Thiamine diphosphate <-> CO(2) + 2-Hydroxyethyl-ThPP  (intracellular)
   Genes: Pdha or Pdhb or LOC6561097

7. R03270, EC 1.2.4.1
   H(+) + [Dihydrolipoyllysine-residue acetyltransferase] S-acetyldihydrolipoyllysine + Thiamine diphosphate <-> 2-Hydroxyethyl-ThPP + Enzyme N6-(lipoyl)lysine  (intracellular)
   Genes: Pdha or Pdhb or LOC6561097

8. enzyme N6-(dihydrolipoyl)lysine:NAD+ oxidoreductase, EC 1.8.1.4
   H(+) + NADH(2-) + Enzyme N6-(lipoyl)lysine <-> dihydrolipoylprotein + NAD(+)  (intracellular)
   Genes: LOC6558017 or Nc73EF or LOC6558628 or LOC6563518

9. acetyl-CoA:enzyme N6-(dihydrolipoyl)lysine S-acetyltransferase, EC 2.3.1.12
   dihydrolipoylprotein + acetyl-CoA(4-) <-> CoA + [Dihydrolipoyllysine-residue acetyltransferase] S-acetyldihydrolipoyllysine  (intracellular)
   Genes: muc

10. Acetaldehyde:NAD+ oxidoreductase, EC 1.17.1.4, 1.2.1.18, 1.2.1.19, 1.2.1.21, 1.2.1.22, 1.2.1.24, 1.2.1.28, 1.2.1.3, 1.2.1.31, 1.2.1.32, 1.2.1.36, 1.2.1.39, 1.2.1.41, 1.2.1.46, 1.2.1.47, 1.2.1.48, 1.2.1.5, 1.2.1.69, 1.2.1.8, 1.5.1.12
   H2O + acetaldehyde + NAD(+) <-> 2 H(+) + NADH(2-) + acetate  (intracellular)
   Genes: Aldh or Aldh7A1 or LOC6564138

11. ATP:acetate adenylyltransferase, EC 6.2.1.1
   H(+) + acetate + ATP <-> diphosphate(3-) + acetyl AMP  (intracellular)
   Genes: AcCoAS

12. acetyl adenylate:CoA acetyltransferase, EC 6.2.1.1
   H(+) + AMP + acetyl-CoA(4-) <-> CoA + acetyl AMP  (intracellular)
   Genes: AcCoAS

13. Acetaldehyde:NADP+ oxidoreductase, EC 1.2.1.3, 1.2.1.4, 1.2.1.5
   H2O + NADP(+) + acetaldehyde <-> 2 H(+) + acetate + NADPH  (intracellular)
   Genes: Aldh or Aldh7A1 or LOC6564138

14. Acetyl phosphate phosphohydrolase, EC 3.6.1.7
   H2O + acetyl phosphate(2-) <-> H(+) + acetate + phosphate  (intracellular)
   Genes: LOC6561661 or Dgri_GH11746 or LOC6566903 or LOC6569892 or LOC6568162 or LOC6563067 or LOC6567828 or LOC6568821

15. Acetate:CoA ligase (ADP-forming), EC 6.2.1.13
   CoA + acetate + ATP <-> acetyl-CoA(4-) + ADP + phosphate  (intracellular)
   Genes: AcCoAS

16. Acetyl-CoA:acetyl-CoA C-acetyltransferase, EC 2.3.1.16, 2.3.1.9
   CoA + acetoacetyl-CoA(4-) <-> 2 acetyl-CoA(4-)  (intracellular)
   Genes: Acat2 or Acat1

17. Acetyl-CoA:carbon-dioxide ligase (ADP-forming), EC 6.4.1.2
   H(+) + malonyl-CoA(5-) + ADP + phosphate <-> acetyl-CoA(4-) + ATP + bicarbonate  (intracellular)
   Genes: Dgri_GH19996

18. Pyruvate:carbon-dioxide ligase (ADP-forming), EC 6.4.1.1
   pyruvate + ATP + bicarbonate <-> H(+) + oxaloacetate + ADP + phosphate  (intracellular)
   Genes: LOC6561098 or PCB

19. GTP:oxaloacetate carboxy-lyase (adding GTP;phosphoenolpyruvate-forming), EC 4.1.1.32
   H(+) + oxaloacetate + GTP <-> CO(2) + GDP(2-) + phosphoenolpyruvate  (intracellular)
   Genes: LOC6568834 or LOC6568835

20. ITP:oxaloacetate carboxy-lyase (adding ITP; phosphoenolpyruvate-forming), EC 4.1.1.32, 4.1.1.49
   H(+) + CO(2) + phosphoenolpyruvate + IDP <-> ITP(3-) + oxaloacetate  (intracellular)
   Genes: LOC6568834 or LOC6568835

21. (S)-Lactate:oxaloacetate oxidoreductase, EC 1.1.99.7
   pyruvate + (S)-malate <-> (S)-lactate + oxaloacetate  (intracellular)
   Genes: LOC6557546

22. (S)-Lactate:NAD+ oxidoreductase, EC 1.1.1.27
   H(+) + NADH(2-) + pyruvate <-> (S)-lactate + NAD(+)  (intracellular)
   Genes: LOC6557546

23. (S)-Lactate:ferricytochrome-c 2-oxidoreductase, EC 1.1.2.3
   2 H(+) + pyruvate + 2 ferrocytochrome c <-> (S)-lactate + 2 ferricytochrome c  (intracellular)
   Genes: LOC6557546

24. (R)-Lactaldehyde:NAD+ oxidoreductase, EC 1.1.1.21, 1.1.1.78, 1.1.1.79
   H(+) + NADH(2-) + methylglyoxal <-> NAD(+) + (R)-lactaldehyde  (intracellular)
   Genes: LOC6563671

25. ATP:oxaloacetate carboxy-lyase (transphosphorylating;phosphoenolpyruvate-forming), EC 4.1.1.49
   CO(2) + ADP + phosphoenolpyruvate <-> ATP + oxaloacetate  (intracellular)
   Genes: LOC6568834 or LOC6568835

26. phosphate:oxaloacetate carboxy-lyase (adding phosphate;phosphoenolpyruvate-forming), EC 4.1.1.31
   H(+) + oxaloacetate + phosphate <-> CO(2) + H2O + phosphoenolpyruvate  (intracellular)
   Genes: LOC6568834 or LOC6568835

27. pyruvate:ferredoxin 2-oxidoreductase (CoA-acetylating), EC 1.2.7.-, 1.2.7.1
   H(+) + CO(2) + reduced ferredoxin + acetyl-CoA(4-) <-> CoA + oxidized ferredoxin + pyruvate  (intracellular)
   Genes: Pdha or muc or LOC6558017 or Pdhb or LOC6561097

28. ATP:pyruvate 2-O-phosphotransferase, EC 2.7.1.40
   pyruvate + ATP <-> H(+) + ADP + phosphoenolpyruvate  (intracellular)
   Genes: LOC6568116 or LOC6568115 or LOC6557621 or LOC6557662 or LOC6564317 or Dgri_GH20329 or Dgri_GH20341 or nmdyn-D6 or LOC6569714 or awd or nmdyn-D7

29. NTP:pyruvate O2-phosphotransferase, EC 2.7.1.40
   pyruvate + ribonucleoside triphosphate <-> ribonucleoside diphosphate + phosphoenolpyruvate  (intracellular)
   Genes: LOC6568116 or LOC6568115 or LOC6557621 or LOC6557662 or LOC6564317 or Dgri_GH20329 or Dgri_GH20341

30. ATP:pyruvate,water phosphotransferase, EC 2.7.9.2
   H2O + pyruvate + ATP <-> 2 H(+) + AMP + phosphoenolpyruvate + phosphate  (intracellular)
   Genes: LOC6568116 or LOC6568115 or LOC6557621 or LOC6557662 or LOC6564317 or Dgri_GH20329 or Dgri_GH20341

31. Acetyl-CoA:formate C-acetyltransferase, EC 1.97.1.4, 2.3.1.54
   CoA + pyruvate <-> acetyl-CoA(4-) + formate  (intracellular)
   Genes: Pdha or muc or LOC6558017 or Pdhb or LOC6561097

32. oxaloacetate carboxy-lyase (pyruvate-forming), EC 1.1.1.38, 1.1.1.40, 4.1.1.-, 4.1.1.3
   H(+) + oxaloacetate <-> CO(2) + pyruvate  (intracellular)
   Genes: LOC6561098 or PCB

33. (R)-S-Lactoylglutathione methylglyoxal-lyase (isomerizing), EC 4.4.1.5
   methylglyoxal + glutathione <-> (R)-S-lactoylglutathionate(1-)  (intracellular)
   Genes: Glo1

34. (R)-S-Lactoylglutathione hydrolase, EC 3.1.2.6
   H(+) + (R)-lactate + glutathione <-> (R)-S-lactoylglutathionate(1-) + H2O  (intracellular)
   Genes: tzn

Subsystem: Pyruvate metabolism